1,4-dihydroxy-2-naphthoate biosynthesis in Microbacterium halimionae

Class: Quinol/quinone metabolism. Proteins placed by automatic annotation (unreviewed entries).

Sub-pathway: 1,4-dihydroxy-2-naphthoate from chorismate
Step 2 of 7: 2-succinyl-5-enolpyruvyl-6-hydroxy-3-cyclohexene-1-carboxylic-acid synthase (EC 2.2.1.9). Genes: menD (FHX48_000394, A0A7W3JM01)
  isochorismate + 2-oxoglutarate + H(+) = 5-enolpyruvoyl-6-hydroxy-2-succinyl-cyclohex-3-ene-1-carboxylate + CO2 [RHEA:25593]
Step 4 of 7: o-succinylbenzoate synthase (EC 4.2.1.113). Genes: menC (FHX48_000386, A0A7W3JM06)
  (1R,6R)-6-hydroxy-2-succinyl-cyclohexa-2,4-diene-1-carboxylate = 2-succinylbenzoate + H2O [RHEA:10196]
Step 6 of 7: 1,4-dihydroxy-2-naphthoyl-CoA synthase (EC 4.1.3.36). Genes: menB (FHX48_000388, A0A7W3PKU7)
  2-succinylbenzoyl-CoA + H(+) = 1,4-dihydroxy-2-naphthoyl-CoA + H2O [RHEA:26562]

Not placed at a step:
Other members. Genes: FHX48_000098 (A0A7W3JLE3)
